FMN biosynthesis in Sporosarcina pasteurii

Class: Cofactor biosynthesis. Proteins placed by automatic annotation (unreviewed entries).

Sub-pathway: FMN from riboflavin (ATP route)
Step 1 of 1: riboflavin kinase (EC 2.7.1.26); FAD synthase (EC 2.7.7.2). Genes: ribF_2 (NCTC4822_01091, A0A380BI34)
  riboflavin + ATP = FMN + ADP + H(+) [RHEA:14357]
  FMN + ATP + H(+) = FAD + diphosphate [RHEA:17237]
